Organism: Cerasicoccus arenae. Proteins placed by automatic annotation (unreviewed entries).

Member: molybdopterin molybdotransferase (EC 2.10.1.1). Genes: moeA (GCM10007047_15760, A0A8J3DBT2)
  adenylyl-molybdopterin + molybdate = Mo-molybdopterin + AMP + H(+) [RHEA:35047]
Member: GTP 3',8-cyclase (EC 4.1.99.22). Genes: moaA (GCM10007047_15710, A0A8J3GEP3)
  GTP + AH2 + S-adenosyl-L-methionine = (8S)-3',8-cyclo-7,8-dihydroguanosine 5'-triphosphate + 5'-deoxyadenosine + L-methionine + A + H(+) [RHEA:49576]
Other members. Genes: moaC (GCM10007047_15750, A0A8J3DB96)

Pathway: molybdopterin biosynthesis (cofactor biosynthesis) in Cerasicoccus arenae.
